Organism: Chlamydomonas reinhardtii
Source: MapMan bin assignment (MapMan 3, JGI v5.5)

Genes assigned to this bin (1):
- CHLRE_08g365825v5 (uncharacterized protein)

MapMan bin: secondary metabolism > isoprenoids > carotenoids > carotenoid cleavage dioxygenase
Identifier: 16.1.4.10
Parent bin: secondary metabolism > isoprenoids > carotenoids
